A KEGG organism pathway
Organism: Corynebacterium propinquum (Prokaryotes > Bacteria > Actinomycetota > Corynebacterium)
Projected from a reference pathway through KEGG orthologs, so not all of it need apply to this organism.

Reaction sequence 1
(1) Acetyl-[acyl-carrier protein] + Malonyl-[acyl-carrier protein] => Acetoacetyl-[acp]. Acetyl-[acyl-carrier protein] + Malonyl-[acyl-carrier protein] <=> Acetoacetyl-[acp] + CO2 + Acyl-carrier protein (R04355, EC 2.3.1.-). Catalysed by fatty acid synthase, bacteria type: I6I69_04065.
(2) Acetoacetyl-[acp] <=> (3R)-3-Hydroxybutanoyl-[acyl-carrier protein]. (3R)-3-Hydroxybutanoyl-[acyl-carrier protein] + NADP+ <=> Acetoacetyl-[acp] + NADPH + H+ (R04533, EC 1.1.1.100, 2.3.1.-). Catalysed by 3-oxoacyl-[acyl-carrier protein] reductase: I6I69_06660; fatty acid synthase, bacteria type: I6I69_04065.
(3) (3R)-3-Hydroxybutanoyl-[acyl-carrier protein] <=> But-2-enoyl-[acyl-carrier protein]. (3R)-3-Hydroxybutanoyl-[acyl-carrier protein] <=> But-2-enoyl-[acyl-carrier protein] + H2O (R04428, EC 2.3.1.-). Catalysed by fatty acid synthase, bacteria type: I6I69_04065.
(4) But-2-enoyl-[acyl-carrier protein] <=> Butyryl-[acp]. Butyryl-[acp] + NAD+ <=> But-2-enoyl-[acyl-carrier protein] + NADH + H+ (R04429, EC 2.3.1.-). Catalysed by fatty acid synthase, bacteria type: I6I69_04065.
(5) Butyryl-[acp] + Malonyl-[acyl-carrier protein] => 3-Oxohexanoyl-[acp]. Butyryl-[acp] + Malonyl-[acyl-carrier protein] <=> 3-Oxohexanoyl-[acp] + CO2 + Acyl-carrier protein (R04952, EC 2.3.1.-). Catalysed by fatty acid synthase, bacteria type: I6I69_04065.
(6) 3-Oxohexanoyl-[acp] <=> (3R)-3-Hydroxyhexanoyl-[acyl-carrier protein]. (3R)-3-Hydroxyhexanoyl-[acyl-carrier protein] + NADP+ <=> 3-Oxohexanoyl-[acp] + NADPH + H+ (R04953, EC 1.1.1.100, 2.3.1.-). Catalysed by 3-oxoacyl-[acyl-carrier protein] reductase: I6I69_06660; fatty acid synthase, bacteria type: I6I69_04065.
(7) (3R)-3-Hydroxyhexanoyl-[acyl-carrier protein] <=> trans-Hex-2-enoyl-[acp]. (3R)-3-Hydroxyhexanoyl-[acyl-carrier protein] <=> trans-Hex-2-enoyl-[acp] + H2O (R04954, EC 2.3.1.-). Catalysed by fatty acid synthase, bacteria type: I6I69_04065.
(8) trans-Hex-2-enoyl-[acp] <=> Hexanoyl-[acp]. Hexanoyl-[acp] + NAD+ <=> trans-Hex-2-enoyl-[acp] + NADH + H+ (R04955, EC 2.3.1.-). Catalysed by fatty acid synthase, bacteria type: I6I69_04065.
(9) Hexanoyl-[acp] + Malonyl-[acyl-carrier protein] => 3-Oxooctanoyl-[acp]. Hexanoyl-[acp] + Malonyl-[acyl-carrier protein] <=> 3-Oxooctanoyl-[acp] + CO2 + Acyl-carrier protein (R04957, EC 2.3.1.-). Catalysed by fatty acid synthase, bacteria type: I6I69_04065.
(10) 3-Oxooctanoyl-[acp] <=> (3R)-3-Hydroxyoctanoyl-[acyl-carrier protein]. (3R)-3-Hydroxyoctanoyl-[acyl-carrier protein] + NADP+ <=> 3-Oxooctanoyl-[acp] + NADPH + H+ (R04536, EC 1.1.1.100, 2.3.1.-). Catalysed by 3-oxoacyl-[acyl-carrier protein] reductase: I6I69_06660; fatty acid synthase, bacteria type: I6I69_04065.
(11) (3R)-3-Hydroxyoctanoyl-[acyl-carrier protein] <=> trans-Oct-2-enoyl-[acp]. (3R)-3-Hydroxyoctanoyl-[acyl-carrier protein] <=> trans-Oct-2-enoyl-[acp] + H2O (R04537, EC 2.3.1.-). Catalysed by fatty acid synthase, bacteria type: I6I69_04065.
(12) trans-Oct-2-enoyl-[acp] <=> Octanoyl-[acp]. Octanoyl-[acp] + NAD+ <=> trans-Oct-2-enoyl-[acp] + NADH + H+ (R04958, EC 2.3.1.-). Catalysed by fatty acid synthase, bacteria type: I6I69_04065.
(13) Octanoyl-[acp] + Malonyl-[acyl-carrier protein] => 3-Oxodecanoyl-[acp]. Octanoyl-[acp] + Malonyl-[acyl-carrier protein] <=> 3-Oxodecanoyl-[acp] + CO2 + Acyl-carrier protein (R04960, EC 2.3.1.-). Catalysed by fatty acid synthase, bacteria type: I6I69_04065.
(14) 3-Oxodecanoyl-[acp] <=> (3R)-3-Hydroxydecanoyl-[acyl-carrier protein]. (3R)-3-Hydroxydecanoyl-[acyl-carrier protein] + NADP+ <=> 3-Oxodecanoyl-[acp] + NADPH (R04534, EC 1.1.1.100, 2.3.1.-). Catalysed by 3-oxoacyl-[acyl-carrier protein] reductase: I6I69_06660; fatty acid synthase, bacteria type: I6I69_04065.
(15) (3R)-3-Hydroxydecanoyl-[acyl-carrier protein] <=> trans-Dec-2-enoyl-[acp]. (3R)-3-Hydroxydecanoyl-[acyl-carrier protein] <=> trans-Dec-2-enoyl-[acp] + H2O (R04535, EC 2.3.1.-). Catalysed by fatty acid synthase, bacteria type: I6I69_04065.
(16) trans-Dec-2-enoyl-[acp] <=> Decanoyl-[acp]. Decanoyl-[acp] + NAD+ <=> trans-Dec-2-enoyl-[acp] + NADH + H+ (R04961, EC 2.3.1.-). Catalysed by fatty acid synthase, bacteria type: I6I69_04065.
(17) Decanoyl-[acp] + Malonyl-[acyl-carrier protein] => 3-Oxododecanoyl-[acp]. Decanoyl-[acp] + Malonyl-[acyl-carrier protein] <=> 3-Oxododecanoyl-[acp] + CO2 + Acyl-carrier protein (R04963, EC 2.3.1.-). Catalysed by fatty acid synthase, bacteria type: I6I69_04065.
(18) 3-Oxododecanoyl-[acp] <=> (3R)-3-Hydroxydodecanoyl-[acyl-carrier protein]. (3R)-3-Hydroxydodecanoyl-[acyl-carrier protein] + NADP+ <=> 3-Oxododecanoyl-[acp] + NADPH + H+ (R04964, EC 1.1.1.100, 2.3.1.-). Catalysed by 3-oxoacyl-[acyl-carrier protein] reductase: I6I69_06660; fatty acid synthase, bacteria type: I6I69_04065.
(19) (3R)-3-Hydroxydodecanoyl-[acyl-carrier protein] <=> trans-Dodec-2-enoyl-[acp]. (3R)-3-Hydroxydodecanoyl-[acyl-carrier protein] <=> trans-Dodec-2-enoyl-[acp] + H2O (R04965, EC 2.3.1.-). Catalysed by fatty acid synthase, bacteria type: I6I69_04065.
(20) trans-Dodec-2-enoyl-[acp] <=> Dodecanoyl-[acyl-carrier protein]. Dodecanoyl-[acyl-carrier protein] + NAD+ <=> trans-Dodec-2-enoyl-[acp] + NADH + H+ (R04724, EC 2.3.1.-). Catalysed by fatty acid synthase, bacteria type: I6I69_04065.
(21) Dodecanoyl-[acyl-carrier protein] + Malonyl-[acyl-carrier protein] => 3-Oxotetradecanoyl-[acp]. Dodecanoyl-[acyl-carrier protein] + Malonyl-[acyl-carrier protein] <=> 3-Oxotetradecanoyl-[acp] + CO2 + Acyl-carrier protein (R04726, EC 2.3.1.-). Catalysed by fatty acid synthase, bacteria type: I6I69_04065.
(22) 3-Oxotetradecanoyl-[acp] <=> (3R)-3-Hydroxytetradecanoyl-[acyl-carrier protein]. (3R)-3-Hydroxytetradecanoyl-[acyl-carrier protein] + NADP+ <=> 3-Oxotetradecanoyl-[acp] + NADPH + H+ (R04566, EC 1.1.1.100, 2.3.1.-). Catalysed by 3-oxoacyl-[acyl-carrier protein] reductase: I6I69_06660; fatty acid synthase, bacteria type: I6I69_04065.
(23) (3R)-3-Hydroxytetradecanoyl-[acyl-carrier protein] <=> trans-Tetradec-2-enoyl-[acp]. (3R)-3-Hydroxytetradecanoyl-[acyl-carrier protein] <=> trans-Tetradec-2-enoyl-[acp] + H2O (R04568, EC 2.3.1.-). Catalysed by fatty acid synthase, bacteria type: I6I69_04065.
(24) trans-Tetradec-2-enoyl-[acp] <=> Tetradecanoyl-[acp]. Tetradecanoyl-[acp] + NAD+ <=> trans-Tetradec-2-enoyl-[acp] + NADH + H+ (R04966, EC 2.3.1.-). Catalysed by fatty acid synthase, bacteria type: I6I69_04065.
(25) Tetradecanoyl-[acp] + Malonyl-[acyl-carrier protein] => 3-Oxohexadecanoyl-[acp]. Tetradecanoyl-[acp] + Malonyl-[acyl-carrier protein] <=> 3-Oxohexadecanoyl-[acp] + CO2 + Acyl-carrier protein (R04968, EC 2.3.1.-). Catalysed by fatty acid synthase, bacteria type: I6I69_04065.
(26) 3-Oxohexadecanoyl-[acp] <=> (3R)-3-Hydroxypalmitoyl-[acyl-carrier protein]. (3R)-3-Hydroxypalmitoyl-[acyl-carrier protein] + NADP+ <=> 3-Oxohexadecanoyl-[acp] + NADPH + H+ (R04543, EC 1.1.1.100, 2.3.1.-). Catalysed by 3-oxoacyl-[acyl-carrier protein] reductase: I6I69_06660; fatty acid synthase, bacteria type: I6I69_04065.
(27) (3R)-3-Hydroxypalmitoyl-[acyl-carrier protein] <=> trans-Hexadec-2-enoyl-[acp]. (3R)-3-Hydroxypalmitoyl-[acyl-carrier protein] <=> trans-Hexadec-2-enoyl-[acp] + H2O (R04544, EC 2.3.1.-). Catalysed by fatty acid synthase, bacteria type: I6I69_04065.
(28) trans-Hexadec-2-enoyl-[acp] <=> Hexadecanoyl-[acp]. Hexadecanoyl-[acp] + NAD+ <=> trans-Hexadec-2-enoyl-[acp] + NADH + H+ (R04969, EC 2.3.1.-). Catalysed by fatty acid synthase, bacteria type: I6I69_04065.

Reaction sequence 2
(1) Acetyl-CoA <=> Malonyl-CoA. ATP + Acetyl-CoA + HCO3- <=> ADP + Orthophosphate + Malonyl-CoA (R00742, EC 6.4.1.2). Catalysed by acetyl-CoA/propionyl-CoA/long-chain acyl-CoA carboxylase, biotin carboxylase, biotin carboxyl carrier protein: I6I69_02750.
(2) Malonyl-CoA => Malonyl-[acyl-carrier protein]. Malonyl-CoA + Acyl-carrier protein <=> CoA + Malonyl-[acyl-carrier protein] (R01626, EC 2.3.1.-). Catalysed by fatty acid synthase, bacteria type: I6I69_04065.
(3) From the substrate of step 1: Acetyl-CoA => Acetyl-[acyl-carrier protein]. Acetyl-CoA + Acyl-carrier protein <=> CoA + Acetyl-[acyl-carrier protein] (R01624, EC 2.3.1.-). Catalysed by fatty acid synthase, bacteria type: I6I69_04065.
(4) Acetyl-[acyl-carrier protein] + Malonyl-[acyl-carrier protein] => Acetoacetyl-[acp]. Reaction R04355 (I6I69_04065), as in step 1 of reaction sequence 1.

Further reactions
- Hexadecanoic acid => Palmitoyl-CoA. ATP + Hexadecanoic acid + CoA <=> AMP + Palmitoyl-CoA + Diphosphate (R01280, EC 6.2.1.3). Catalysed by long-chain-fatty-acid---CoA ligase: I6I69_02505, I6I69_04010, I6I69_04020, I6I69_04025.
- 3-Oxoacyl-[acyl-carrier protein] <=> (3R)-3-Hydroxyacyl-[acyl-carrier protein]. (3R)-3-Hydroxyacyl-[acyl-carrier protein] + NADP+ <=> 3-Oxoacyl-[acyl-carrier protein] + NADPH + H+ (R02767, EC 1.1.1.100). Catalysed by 3-oxoacyl-[acyl-carrier protein] reductase: I6I69_06660.
- Hexadecanoyl-[acp] + Malonyl-[acyl-carrier protein] => 3-Oxostearoyl-[acp]. Hexadecanoyl-[acp] + Malonyl-[acyl-carrier protein] <=> 3-Oxostearoyl-[acp] + Acyl-carrier protein + CO2 (R07762, EC 2.3.1.-). Catalysed by fatty acid synthase, bacteria type: I6I69_04065.
- 3-Oxostearoyl-[acp] <=> (3R)-3-Hydroxyoctadecanoyl-[acyl-carrier protein]. 3-Oxostearoyl-[acp] + NADPH + H+ <=> (3R)-3-Hydroxyoctadecanoyl-[acyl-carrier protein] + NADP+ (R07763, EC 1.1.1.100, 2.3.1.-). Catalysed by 3-oxoacyl-[acyl-carrier protein] reductase: I6I69_06660; fatty acid synthase, bacteria type: I6I69_04065.
- (3R)-3-Hydroxyoctadecanoyl-[acyl-carrier protein] <=> (2E)-Octadecenoyl-[acp]. (3R)-3-Hydroxyoctadecanoyl-[acyl-carrier protein] <=> (2E)-Octadecenoyl-[acp] + H2O (R07764, EC 2.3.1.-). Catalysed by fatty acid synthase, bacteria type: I6I69_04065.
- (2E)-Octadecenoyl-[acp] <=> Octadecanoyl-[acyl-carrier protein]. (2E)-Octadecenoyl-[acp] + NADH + H+ <=> Octadecanoyl-[acyl-carrier protein] + NAD+ (R07765, EC 2.3.1.-). Catalysed by fatty acid synthase, bacteria type: I6I69_04065.
- Hexadecanoyl-[acp] => Palmitoyl-CoA. Hexadecanoyl-[acp] + CoA <=> Palmitoyl-CoA + Acyl-carrier protein (R10700, EC 2.3.1.-). Catalysed by fatty acid synthase, bacteria type: I6I69_04065.
- Long-chain fatty acid => Long-chain acyl-CoA. ATP + Long-chain fatty acid + CoA <=> AMP + Diphosphate + Long-chain acyl-CoA (R00390, EC 6.2.1.3). Catalysed by long-chain-fatty-acid---CoA ligase: I6I69_02505, I6I69_04010, I6I69_04020, I6I69_04025.
- Malonyl-CoA + Acetyl-CoA => Long-chain acyl-CoA. Acetyl-CoA + n Malonyl-CoA + n NADPH + n NADH + 2n H+ <=> Long-chain acyl-CoA + n CoA + n CO2 + n NADP+ + n NAD+ + n H2O (R12328, EC 2.3.1.-). Catalysed by fatty acid synthase, bacteria type: I6I69_04065.

Other genes on the map
- I6I69_02285: acyl carrier protein [K02078]

This pathway is Fatty acid biosynthesis - Corynebacterium propinquum.
KEGG pathway cprp00061
Class: Metabolism > Lipid metabolism

Modules complete in this genome
- beta-Oxidation, acyl-CoA synthesis (M00086)
- Fatty acid biosynthesis, elongation (M00083)
